Protein lipoylation via exogenous pathway in Cytobacillus kochii

Class: Protein modification. Proteins placed by automatic annotation (unreviewed entries).

Sub-pathway: protein N(6)-(lipoyl)lysine from lipoate
Step 1 of 2: lipoate--protein ligase (EC 6.3.1.20). Genes: CKF48_02580 (A0A248TDX1)
  L-lysyl-[lipoyl-carrier protein] + (R)-lipoate + ATP = N(6)-[(R)-lipoyl]-L-lysyl-[lipoyl-carrier protein] + AMP + diphosphate + H(+) [RHEA:49288]
